Novobiocin biosynthesis - Zhongshania aliphaticivorans
KEGG pathway zal00401
Organism: Zhongshania aliphaticivorans (Prokaryotes > Bacteria > other Gammaproteobacteria > Zhongshania)
Projected from a reference pathway through KEGG orthologs, so not all of it need apply to this organism.
Only part of this genome's gene assignments is listed here.
Class: Metabolism > Biosynthesis of other secondary metabolites

Reactions:
- L-Tyrosine <=> 3-(4-Hydroxyphenyl)pyruvate. L-Tyrosine + 2-Oxoglutarate <=> 3-(4-Hydroxyphenyl)pyruvate + L-Glutamate (R00734, EC 2.6.1.9). Catalysed by histidinol-phosphate aminotransferase: AZF00_06535, AZF00_14690.
